Organism: Extibacter muris. Proteins placed by automatic annotation (unreviewed entries).

Member: beta-ketoacyl-[acyl-carrier-protein] synthase III (EC 2.3.1.180); branched-chain beta-ketoacyl-[acyl-carrier-protein] synthase (EC 2.3.1.300). Genes: fabH (E1963_16110, A0A4R4FAS4)
  malonyl-[ACP] + acetyl-CoA + H(+) = 3-oxobutanoyl-[ACP] + CO2 + CoA [RHEA:12080]
  2-methylpropanoyl-CoA + malonyl-[ACP] + H(+) = 4-methyl-3-oxopentanoyl-[ACP] + CO2 + CoA [RHEA:42268]
  3-methylbutanoyl-CoA + malonyl-[ACP] + H(+) = 5-methyl-3-oxohexanoyl-[ACP] + CO2 + CoA [RHEA:42272]
  (2S)-2-methylbutanoyl-CoA + malonyl-[ACP] + H(+) = (4S)-4-methyl-3-oxohexanoyl-[ACP] + CO2 + CoA [RHEA:42276]
Member: 3-oxoacyl-[acyl-carrier-protein] reductase (EC 1.1.1.100). Genes: fabG (E1963_16090, A0A4R4FBF2)
  a (3R)-hydroxyacyl-[ACP] + NADP(+) = a 3-oxoacyl-[ACP] + NADPH + H(+) [RHEA:17397]
Member: beta-ketoacyl-[acyl-carrier-protein] synthase I (EC 2.3.1.41); beta-ketoacyl-[acyl-carrier-protein] synthase II (EC 2.3.1.179). Genes: fabF (E1963_16085, A0A4V6P6P6)
  a fatty acyl-[ACP] + malonyl-[ACP] + H(+) = a 3-oxoacyl-[ACP] + holo-[ACP] + CO2 [RHEA:22836]
  (9Z)-hexadecenoyl-[ACP] + malonyl-[ACP] + H(+) = 3-oxo-(11Z)-octadecenoyl-[ACP] + holo-[ACP] + CO2 [RHEA:55040]
Other members. Genes: acpP (E1963_16105, A0A4R4FAD0), accB (E1963_16080, A0A4R4FCW7), acpP (E1963_05490, A0A4R4FF69)

Pathway: fatty acid biosynthesis (lipid metabolism) in Extibacter muris.
